A KEGG organism pathway
Organism: Thermococcus sp. 2319x1 (Prokaryotes > Archaea > Methanobacteriota > Thermococcus)
Derived from the reference map by orthology, which does not show that the pathway is active here.

Genes:
- ADU37_CDS20660: Eukaryotic peptide chain release factor subunit 1 [K03265]
- ADU37_CDS07940: putative cell division protein [K06965]

This pathway is mRNA surveillance pathway - Thermococcus sp. 2319x1.
KEGG pathway thv03015
Class: Genetic Information Processing > Translation
